N-acetylmuramate degradation in Agromyces protaetiae

Class: Amino-sugar metabolism. Proteins placed by automatic annotation (unreviewed entries).

Member: N-acetylmuramic acid 6-phosphate etherase (EC 4.2.1.126). Genes: murQ (ET445_06355, A0A4P6FA03)
  N-acetyl-D-muramate 6-phosphate + H2O = N-acetyl-D-glucosamine 6-phosphate + (R)-lactate [RHEA:26410]
